nonaprenyl diphosphate biosynthesis II

Organism: Panicum virgatum
Source: SwitchgrassCyc enzyme list, placed on PMN pathways by enzyme name (computationally predicted pathway/genome database)

Reactions in order:
1. geranylgeranyl diphosphate + 5 3-methylbut-3-en-1-yl diphosphate => all-trans-nonaprenyl diphosphate + 5 diphosphate (EC 2.5.1.85; RXN-11486)
   enzyme: geranylgeranyl-diphosphate all-trans-nonaprenyl diphosphate synthase, encoded by Pavir.3KG207800

Genes (1): Pavir.3KG207800

Identifier: PWY-6520
Synonyms: solanesyl diphosphate biosynthesis; solanesyl pyrophosphate biosynthesis
Pathway class: Polyprenyl Biosynthesis
Linked pathways: (2E,6E)-farnesyl diphosphate -> trans, trans-farnesyl diphosphate biosynthesis
Evidence in the reference record: computational

Summary (from the reference record of this pathway):
Isoprenoids are among the most diverse and widely distributed natural compounds. They include both essential products (sterols, quinones, prenylated proteins, chlorophylls) and secondary metabolites (plant terpenoids and hormones) [PMID 15024605]. In this pathway all-trans-geranyl-geranyl diphosphate and multiple units of isopentenyl diphosphate (IPP) undergo a series of polymerizations to form a polyisoprenoid chain of nine units, known as all-trans-nonaprenyl diphosphate or solanesyl diphosphate. In most organisms, the enzyme that adds the isoprenyl units to form all-trans-nonaprenyl diphosphate prefers geranyl diphosphate, as described in nonaprenyl diphosphate biosynthesis I. However, the enzymes found in Arabidopsis thaliana were shown to prefer all-trans-geranyl-geranyl diphosphate [PMID 12437513]. Additional isoprenoid units are added to a maximal length that is determined by the specific synthase. Most organisms generate polyprenyl chains of predominantly one length. Once completed, the polyprenyl chain is incorporated into other molecules, such as quinones. However, the enzyme that attaches the polyprenyl chain to the quinone precursor molecule does not have a preference towards a particular length. Thus, the length of the polyprenyl chain in the mature quinone molecule is determined by the predominant polyprenyl diphosphate synthase enzyme of the organism. Quinones with nine isoprenyl units in the side chains are very common. They are the predominant form of plastoquinones, found in green plants and cyanobacteria, and are the major quinones in some large Gram-negative and Gram-positive genera, including the Pseudomonads and the Streptococci. Nine-isoprenyl quinones are also found in many animals, including the rat. Arabidopsis thaliana col possesses two alleles of solanesyl diphosphate synthases - SPS2 supplies the precursor of the plastoquinone side-chain, while SPS1 contributes to the biosynthesis of the ubiquinone side-chain [PMID 15784989]. A third view of the pathway (PWY-5805-ARA) shows FPP as the starting compound and explicitly depicts the intermediate compounds.
